A KEGG organism pathway
Organism: Cucurbita pepo subsp. pepo (vegetable marrow) (Eukaryotes > Plants > Eudicots > Cucumber family)
Derived from the reference map by orthology, which does not show that the pathway is active here.

[Reaction sequence 1]
1) L-Ornithine <=> L-Glutamate 5-semialdehyde. L-Ornithine + 2-Oxoglutarate <=> L-Glutamate 5-semialdehyde + L-Glutamate (R00667, EC 2.6.1.13). Catalysed by ornithine--oxo-acid transaminase: 111783359, 111802343.
2) L-Glutamate 5-semialdehyde <=> (S)-1-Pyrroline-5-carboxylate. L-Glutamate 5-semialdehyde <=> (S)-1-Pyrroline-5-carboxylate + H2O (R03314). Non-enzymatic.
3) (S)-1-Pyrroline-5-carboxylate <=> L-Proline. L-Proline + NAD+ <=> (S)-1-Pyrroline-5-carboxylate + NADH + H+ (R01248, EC 1.5.1.2). Catalysed by pyrroline-5-carboxylate reductase: 111780984, 111803427. Alternatively: L-Proline + NADP+ <=> (S)-1-Pyrroline-5-carboxylate + NADPH + H+ (R01251, EC 1.5.1.2). Catalysed by pyrroline-5-carboxylate reductase: 111780984, 111803427.
4) L-Proline => (S)-1-Pyrroline-5-carboxylate. L-Proline + Quinone <=> (S)-1-Pyrroline-5-carboxylate + Hydroquinone (R01253, EC 1.5.5.2). Catalysed by proline dehydrogenase: 111788140, 111809051.

[Reaction sequence 2]
1) L-Glutamate => L-Glutamyl 5-phosphate. ATP + L-Glutamate <=> ADP + L-Glutamyl 5-phosphate (R00239, EC 2.7.2.11). Catalysed by delta-1-pyrroline-5-carboxylate synthetase: 111791841, 111805552, 111808864.
2) L-Glutamyl 5-phosphate => L-Glutamate 5-semialdehyde. L-Glutamate 5-semialdehyde + Orthophosphate + NADP+ <=> L-Glutamyl 5-phosphate + NADPH + H+ (R03313, EC 1.2.1.41). Catalysed by delta-1-pyrroline-5-carboxylate synthetase: 111791841, 111805552, 111808864.
3) L-Glutamate 5-semialdehyde <=> (S)-1-Pyrroline-5-carboxylate. L-Glutamate 5-semialdehyde <=> (S)-1-Pyrroline-5-carboxylate + H2O (R03314). Non-enzymatic.
4) (S)-1-Pyrroline-5-carboxylate <=> L-Proline. Reaction R01251 (111780984, 111803427), as in step 3 of reaction sequence 1.

[Reaction sequence 3]
1) L-Arginine => L-Ornithine. L-Arginine + H2O <=> L-Ornithine + Urea (R00551, EC 3.5.3.1). Catalysed by arginase: 111779084, 111807154.
2) L-Ornithine => Putrescine. L-Ornithine <=> Putrescine + CO2 (R00670, EC 4.1.1.17). Catalysed by ornithine decarboxylase: 111798957, 111798766.

[Reaction sequence 4 (genes listed for only part of it)]
1) L-Arginine => Agmatine. L-Arginine <=> Agmatine + CO2 (R00566, EC 4.1.1.19). Catalysed by arginine decarboxylase: 111776707, ADC2 (111794938).
2) Agmatine => Putrescine. Reaction R01157. No gene is listed for this step.
3) New starting compound: S-Adenosyl-L-methionine => S-Adenosylmethioninamine. S-Adenosyl-L-methionine + H+ <=> S-Adenosylmethioninamine + CO2 (R00178, EC 4.1.1.50). Catalysed by S-adenosylmethionine decarboxylase: 111788043, 111784875, 111779107, 111805546, BUD2 (111807517), 111798090, 111790613, 111789664.
4) S-Adenosylmethioninamine + Putrescine => Spermidine. S-Adenosylmethioninamine + Putrescine <=> 5'-Methylthioadenosine + Spermidine (R01920, EC 2.5.1.16). Catalysed by spermidine synthase: 111783151, 111779999, 111790066, 111802086, 111802265, 111798004, 111794892.

[Further reactions]
N4-Acetylaminobutanal => 4-Acetamidobutanoate. N4-Acetylaminobutanal + NAD+ + H2O <=> 4-Acetamidobutanoate + NADH + H+ (R05050, EC 1.2.1.3). Catalysed by aldehyde dehydrogenase (NAD+): 111798692, 111794107, ALDH3F1 (111809857), 111794737, 111796560, 111797007, 111805898, 111789311; aldehyde dehydrogenase family 7 member A1: ALDH7B4 (111807264).
L-Glutamate 5-semialdehyde => L-Glutamate. L-Glutamate 5-semialdehyde + NADP+ + H2O <=> L-Glutamate + NADPH + H+ (R13148, EC 1.2.1.88). Catalysed by 1-pyrroline-5-carboxylate dehydrogenase: ALDH12A1 (111782591).
L-Arginine => N(omega)-Hydroxyarginine. L-Arginine + Oxygen + NADPH + H+ <=> N(omega)-Hydroxyarginine + NADP+ + H2O (R00558, EC 1.14.13.39). Catalysed by nitric oxide-associated protein 1, plant: NOA1 (111808842).
N(omega)-Hydroxyarginine => Nitric oxide. NADPH + 2 N(omega)-Hydroxyarginine + 2 Oxygen + H+ <=> NADP+ + 2 Nitric oxide + 2 L-Citrulline + 2 H2O (R00111, EC 1.14.13.39). Catalysed by nitric oxide-associated protein 1, plant: NOA1.
4-Guanidinobutanamide => 4-Guanidinobutanoate. 4-Guanidinobutanamide + H2O <=> 4-Guanidinobutanoate + Ammonia (R03180, EC 3.5.1.4). Catalysed by amidase: 111780423, 111780424, 111792432, 111811585.
Agmatine => N-Carbamoylputrescine. Agmatine + H2O <=> N-Carbamoylputrescine + Ammonia (R01416, EC 3.5.3.12). Catalysed by agmatine deiminase: EMB1873 (111793083).
N-Carbamoylputrescine => Putrescine. N-Carbamoylputrescine + H2O <=> Putrescine + CO2 + Ammonia (R01152, EC 3.5.1.53). Catalysed by N-carbamoylputrescine amidase: NLP1 (111801887).
4-Aminobutyraldehyde => 4-Aminobutanoate. 4-Aminobutyraldehyde + NADP+ + H2O <=> 4-Aminobutanoate + NADPH + H+ (R01986, EC 1.2.1.3). Catalysed by aldehyde dehydrogenase (NAD+): 111798692, 111794107, ALDH3F1, 111794737, 111796560, 111797007, 111805898, 111789311; aldehyde dehydrogenase family 7 member A1: ALDH7B4.
4-Aminobutyraldehyde => 4-Aminobutanoate. 4-Aminobutyraldehyde + NAD+ + H2O <=> 4-Aminobutanoate + NADH + H+ (R02549, EC 1.2.1.3). Catalysed by aldehyde dehydrogenase (NAD+): 111798692, 111794107, ALDH3F1, 111794737, 111796560, 111797007, 111805898, 111789311; aldehyde dehydrogenase family 7 member A1: ALDH7B4.
Spermidine => 4-Aminobutyraldehyde. Spermidine + Oxygen + H2O <=> 1,3-Diaminopropane + 4-Aminobutyraldehyde + Hydrogen peroxide (R01914, EC 1.5.3.14). Catalysed by polyamine oxidase: 111778547, 111807749.
Spermine => Spermidine. Spermine + Oxygen + H2O <=> Spermidine + 3-Aminopropanal + Hydrogen peroxide (R09076, EC 1.5.3.16, 1.5.3.17). Catalysed by spermine oxidase: 111785050, PAO5 (111785051), 111805092, 111799058; polyamine oxidase: 111778547, 111807749; polyamine oxidase: 111788589, 111810933, 111797083.
Spermidine => Putrescine. Spermidine + Oxygen + H2O <=> Putrescine + 3-Aminopropanal + Hydrogen peroxide (R09077, EC 1.5.3.17). Catalysed by polyamine oxidase: 111788589, 111810933, 111797083.
L-Glutamate 5-semialdehyde => L-Glutamate. L-Glutamate 5-semialdehyde + NAD+ + H2O <=> L-Glutamate + NADH + H+ (R00245, EC 1.2.1.88). Catalysed by 1-pyrroline-5-carboxylate dehydrogenase: ALDH12A1.
(S)-1-Pyrroline-5-carboxylate => L-Glutamate. (S)-1-Pyrroline-5-carboxylate + NAD+ + 2 H2O <=> L-Glutamate + NADH + H+ (R00707, EC 1.2.1.88). Catalysed by 1-pyrroline-5-carboxylate dehydrogenase: ALDH12A1.
L-Proline => Hydroxyproline. L-Proline + 2-Oxoglutarate + Oxygen <=> Hydroxyproline + Succinate + CO2 (R01252, EC 1.14.11.2). Catalysed by prolyl 4-hydroxylase: 111781333, 111781907, 111787532, 111778651, 111786983, 111785743, 111786572, 111806769, 111803177, 111798680, 111798681, 111798682, 111799909, 111803499, 111793175, 111800344, 111808200, 111808283, 111790012, 111791038.
L-1-Pyrroline-3-hydroxy-5-carboxylate => Hydroxyproline. Hydroxyproline + NAD+ <=> L-1-Pyrroline-3-hydroxy-5-carboxylate + NADH + H+ (R03291, EC 1.5.1.2). Catalysed by pyrroline-5-carboxylate reductase: 111780984, 111803427.
L-1-Pyrroline-3-hydroxy-5-carboxylate => Hydroxyproline. Hydroxyproline + NADP+ <=> L-1-Pyrroline-3-hydroxy-5-carboxylate + NADPH + H+ (R03293, EC 1.5.1.2). Catalysed by pyrroline-5-carboxylate reductase: 111780984, 111803427.
L-4-Hydroxyglutamate semialdehyde => L-erythro-4-Hydroxyglutamate. L-erythro-4-Hydroxyglutamate + NADH + H+ <=> L-4-Hydroxyglutamate semialdehyde + NAD+ + H2O (R05051, EC 1.2.1.88). Catalysed by 1-pyrroline-5-carboxylate dehydrogenase: ALDH12A1.
L-erythro-4-Hydroxyglutamate => (4R)-4-Hydroxy-2-oxoglutarate. L-erythro-4-Hydroxyglutamate + 2-Oxoglutarate <=> (4R)-4-Hydroxy-2-oxoglutarate + L-Glutamate (R05052, EC 2.6.1.1). Catalysed by aspartate aminotransferase, chloroplastic: 111798959, 111805203; aspartate aminotransferase, cytoplasmic: ASP3 (111788176), 111796879; aspartate aminotransferase, mitochondrial: 111776287, 111792992, 111803841.
L-1-Pyrroline-3-hydroxy-5-carboxylate => L-erythro-4-Hydroxyglutamate. L-1-Pyrroline-3-hydroxy-5-carboxylate + NAD+ + 2 H2O <=> L-erythro-4-Hydroxyglutamate + NADH + H+ (R04444, EC 1.2.1.88). Catalysed by 1-pyrroline-5-carboxylate dehydrogenase: ALDH12A1.
L-1-Pyrroline-3-hydroxy-5-carboxylate => L-erythro-4-Hydroxyglutamate. L-1-Pyrroline-3-hydroxy-5-carboxylate + NADP+ + 2 H2O <=> L-erythro-4-Hydroxyglutamate + NADPH + H+ (R04445, EC 1.2.1.88). Catalysed by 1-pyrroline-5-carboxylate dehydrogenase: ALDH12A1.
Peptide => L-Proline. Peptide + H2O <=> L-Proline + Peptide (R00135, EC 3.4.11.5). Catalysed by proline iminopeptidase: PIP (111810318).

The pathway described above: Arginine and proline metabolism - Cucurbita pepo subsp. pepo (vegetable marrow)
KEGG pathway cpep00330
Class: Metabolism > Amino acid metabolism

[Modules complete in this genome]
Polyamine biosynthesis, arginine => ornithine => putrescine (M00134)
Proline biosynthesis, glutamate => proline (M00015)
Proline degradation, proline => glutamate (M00970)
Proline metabolism (M00972)
